Organism: Danio rerio

Receptors in cell-cell communication lists:
1. ITGA2_ITGB1: listed by CellChatDB; CDH1 signalling; cell-cell contact; PMID 12392763
2. itgae.2+itgb7: listed by CellChatDB; CDH1 signalling; cell-cell contact; PMID 9425167
3. [this ligand]: listed by CellChatDB; CDH signalling; cell-cell contact; KEGG: mmu04514

Ligand: si:dkey-30c15.12